C21-steroid hormone metabolism in Cervus elaphus hippelaphus

Class: Lipid metabolism. Proteins placed by automatic annotation (unreviewed entries).

Member: cholesterol monooxygenase (side-chain-cleaving) (EC 1.14.15.6). Genes: Celaphus_00015375 (A0A212CT15)
  6 reduced [adrenodoxin] + cholesterol + 3 O2 + 6 H(+) = 4-methylpentanal + pregnenolone + 6 oxidized [adrenodoxin] + 4 H2O [RHEA:35739]
  2 reduced [adrenodoxin] + cholesterol + O2 + 2 H(+) = (22R)-hydroxycholesterol + 2 oxidized [adrenodoxin] + H2O [RHEA:34335]
  (20R,22R)-20,22-dihydroxycholesterol + 2 reduced [adrenodoxin] + O2 + 2 H(+) = 4-methylpentanal + pregnenolone + 2 oxidized [adrenodoxin] + 2 H2O [RHEA:34343]
